Organism: Chenopodium quinoa
Source: MapMan bin assignment (MapMan store resource 546)

Genes assigned to this bin (2):
- aur62004822-ra
- aur62040913-ra

MapMan bin: Nutrient uptake > phosphorus assimilation > phosphate signalling > transcription factor (PHR1)
Identifier: 25.3.1.1
Parent bin: Nutrient uptake > phosphorus assimilation > phosphate signalling
